# RNA biosynthesis > RNA polymerase II-dependent transcription > transcription initiation > TFIIf basal transcription factor heterodimer

Organism: Capsicum annuum
Source: MapMan bin assignment (PLAZA 5.0)

RNA biosynthesis > RNA polymerase II-dependent transcription > transcription initiation > TFIIf basal transcription factor heterodimer > subunit alpha (1):
CAN.G1186.28

RNA biosynthesis > RNA polymerase II-dependent transcription > transcription initiation > TFIIf basal transcription factor heterodimer > subunit beta (2):
- CAN.G147.7
- CAN.G715.1

Identifier: 15.3.3.4
Parent bin: RNA biosynthesis > RNA polymerase II-dependent transcription > transcription initiation
Child terms with annotated genes: RNA biosynthesis > RNA polymerase II-dependent transcription > transcription initiation > TFIIf basal transcription factor heterodimer > subunit alpha (1); RNA biosynthesis > RNA polymerase II-dependent transcription > transcription initiation > TFIIf basal transcription factor heterodimer > subunit beta (2)
